Organism: Miscanthus sinensis
Source: MapMan bin assignment (PLAZA 5.0)

Genes assigned to this bin (17):
Misin01G391000, Misin02G388500, Misin07G236900, Misin07G248200, Misin07G358800, Misin08G162300, Misin11G017500, Misin11G082400, Misin11G174100, Misin12G028000, Misin12G084000, Misin12G225100, Misin13G155300, Misin14G058400, Misin15G057500, MisinT071400, MisinT305700

MapMan bin: Redox homeostasis > ascorbate-based redox regulation > ascorbate peroxidase (APX)
Identifier: 10.5.1
Parent bin: Redox homeostasis > ascorbate-based redox regulation
